# Non-homologous end-joining - Sphingobacteriaceae bacterium GW460-11-11-14-LB5
KEGG pathway sbx03450
Organism: Sphingobacteriaceae bacterium GW460-11-11-14-LB5 (Prokaryotes > Bacteria > Bacteroidota > unclassified Sphingobacteriaceae)
Derived from the reference map by orthology, which does not show that the pathway is active here.
Class: Genetic Information Processing > Replication and repair

[Genes]
  CA265_08735: Ku protein [K10979]
  CA265_06915: DNA ligase D [K01971; EC 6.5.1.1]
  CA265_20470: DNA ligase D [K01971; EC 6.5.1.1]
